EMBL GEMs Microbacterium profundi Shh49: Starch and sucrose metabolism
Organism: Microbacterium profundi Shh49
3 reactions and 4 genes.
The model file names no subsystems; reactions are grouped by the subsystem or pathway that their identifiers have in BiGG, VMH, KEGG or MetaCyc, so a group may be only a fragment of its pathway.

1. Beta-glucosidase, EC 3.2.1.74
   H2O + Cellobiose => 2 D-Glucose  (cytosol)
   Genes: WP_052166696.1 or WP_052166834.1

2. Alpha glucosidase, EC 3.2.1.20
   H2O + Maltose => 2 D-Glucose  (cytosol)
   Genes: WP_033105332.1

3. Maltose phosphorylase, EC 2.4.1.8
   Maltose + Phosphate => D-Glucose + Beta D Glucose 1 phosphate  (cytosol)
   Genes: WP_033106604.1

Genes: WP_052166696.1, WP_052166834.1, WP_033105332.1, WP_033106604.1